Menaquinone biosynthesis in Actinopolymorpha singaporensis

Class: Quinol/quinone metabolism. Proteins placed by automatic annotation (unreviewed entries).

Sub-pathway: menaquinol from 1,4-dihydroxy-2-naphthoate
Step 1 of 2: 1,4-dihydroxy-2-naphthoate polyprenyltransferase (EC 2.5.1.74). Genes: menA (SAMN04489717_2112, A0A1H1QR55)
  an all-trans-polyprenyl diphosphate + 1,4-dihydroxy-2-naphthoate + H(+) = a 2-demethylmenaquinol + CO2 + diphosphate [RHEA:26478]
Step 2 of 2: demethylmenaquinone methyltransferase (EC 2.1.1.163). Genes: menG (SAMN04489717_2121, A0A1H1QT50)
  a 2-demethylmenaquinol + S-adenosyl-L-methionine = a menaquinol + S-adenosyl-L-homocysteine + H(+) [RHEA:42640]

Not placed at a step:
Member: o-succinylbenzoate synthase (EC 4.2.1.113). Genes: menC (SAMN04489717_2114, A0A1H1QRC8)
  (1R,6R)-6-hydroxy-2-succinyl-cyclohexa-2,4-diene-1-carboxylate = 2-succinylbenzoate + H2O [RHEA:10196]
Member: 2-succinyl-5-enolpyruvyl-6-hydroxy-3-cyclohexene-1-carboxylic-acid synthase (EC 2.2.1.9). Genes: menD (SAMN04489717_2115, A0A1H1QQZ6)
  isochorismate + 2-oxoglutarate + H(+) = 5-enolpyruvoyl-6-hydroxy-2-succinyl-cyclohex-3-ene-1-carboxylate + CO2 [RHEA:25593]
Member: 1,4-dihydroxy-2-naphthoyl-CoA synthase (EC 4.1.3.36). Genes: menB (SAMN04489717_0602, A0A1H1M110)
  2-succinylbenzoyl-CoA + H(+) = 1,4-dihydroxy-2-naphthoyl-CoA + H2O [RHEA:26562]
Other members. Genes: SAMN04489717_3388 (A0A1H1TYB6), SAMN04489717_5341 (A0A1H1Y7N2)
